One subsystem of KBase model GCF_001310255.1, a genome-scale metabolic model of Brevundimonas sp. DS20: 3 reactions and 1 gene.
The model file names no subsystems; reactions are grouped by the subsystem or pathway that their identifiers have in BiGG, VMH, KEGG or MetaCyc, so a group may be only a fragment of its pathway.

1. Geranylgeranyl-diphosphate:geranylgeranyl-diphosphate geranylgeranyltransferase, EC 2.5.1.32, 2.5.1.99
   2 Geranylgeranyl diphosphate => PPi + H+ + Prephytoene diphosphate  (cytosol)
   Genes: JL11_RS05900

2. prephytoene diphosphate:geranylgeranyl-diphosphate geranylgeranyltransferase, EC 2.5.1.32
   Prephytoene diphosphate => PPi + H+ + 15-cis-Phytoene  (cytosol)
   Genes: JL11_RS05900

3. prephytoene diphosphate:geranylgeranyl-diphosphate geranylgeranyltransferase, EC 2.5.1.32
   Prephytoene diphosphate => PPi + H+ + Phytoene  (cytosol)
   Genes: JL11_RS05900

Subsystem: Carotenoid biosynthesis